(R)-pantothenate biosynthesis in Micromonospora halophytica

Class: Cofactor biosynthesis. Proteins placed by automatic annotation (unreviewed entries).

Sub-pathway: (R)-pantoate from 3-methyl-2-oxobutanoate
Step 1 of 2: 3-methyl-2-oxobutanoate hydroxymethyltransferase (EC 2.1.2.11). Genes: panB (GA0070560_102331, A0A1C5GYY9)
  (6R)-5,10-methylene-5,6,7,8-tetrahydrofolate + 3-methyl-2-oxobutanoate + H2O = 2-dehydropantoate + (6S)-5,6,7,8-tetrahydrofolate [RHEA:11824]

Sub-pathway: beta-alanine from L-aspartate
Step 1 of 1: aspartate 1-decarboxylase (EC 4.1.1.11). Genes: panD (GA0070560_110138, A0A1C5IE21)
  L-aspartate + H(+) = beta-alanine + CO2 [RHEA:19497]

Sub-pathway: (R)-pantothenate from (R)-pantoate and beta-alanine
Step 1 of 1: pantoate--beta-alanine ligase (AMP-forming) (EC 6.3.2.1). Genes: panC (GA0070560_110137, A0A1C5IDY2)
  (R)-pantoate + beta-alanine + ATP = (R)-pantothenate + AMP + diphosphate + H(+) [RHEA:10912]
